MapMan bin: Chromatin organisation > nucleosome remodeling > CHD chromatin remodeling activities
Species: Populus trichocarpa
Database: MapMan bin assignment (PLAZA 5.0)
Identifier: 12.4.7
Parent bin: Chromatin organisation > nucleosome remodeling
Child terms with annotated genes: Chromatin organisation > nucleosome remodeling > CHD chromatin remodeling activities > CHD1-type chromatin remodeling factor (CHR5) (2); Chromatin organisation > nucleosome remodeling > CHD chromatin remodeling activities > CHD3-type chromatin remodeling factor (PKL/PKR) (4)

Chromatin organisation > nucleosome remodeling > CHD chromatin remodeling activities > CHD1-type chromatin remodeling factor (CHR5) (2):
LOC7461648, LOC7467397

Chromatin organisation > nucleosome remodeling > CHD chromatin remodeling activities > CHD3-type chromatin remodeling factor (PKL/PKR) (4):
LOC7479205, LOC7458410, LOC7468676, LOC18093999
